EMBL GEMs Sphingobium phenoxybenzoativorans SC 3: Nucleotide Salvage Pathway
Organism: Sphingobium phenoxybenzoativorans SC 3
83 reactions and 46 genes.
The model file names no subsystems; reactions are grouped by the subsystem or pathway that their identifiers have in BiGG, VMH, KEGG or MetaCyc, so a group may be only a fragment of its pathway.

reaction | equation | compartment | EC | gene rule | PMID
Adenylate kinase | AMP + ATP ⇌ 2 ADP | cytosol | 2.7.4.3 | WP_070158181.1 | -
Adentylate kinase (GTP) | AMP + GTP ⇌ ADP + GDP | cytosol | 2.7.4.4 | WP_070158181.1 | -
Adenylate cyclase | ATP → CAMP + Diphosphate | cytosol | 4.6.1.1 | - | -
3',5'-cyclic-nucleotide phosphodiesterase | CAMP + H2O → AMP + H+ | cytosol | 3.1.4.53 | WP_030089528.1 or WP_083277056.1 | -
ADPribose diphosphatase | ADPribose + H2O → AMP + 2 H+ + Alpha-D-Ribose 5-phosphate | cytosol | 3.6.1.13 | WP_070151187.1 or WP_070157964.1 | -
AMP nucleosidase | AMP + H2O → Adenine + Alpha-D-Ribose 5-phosphate | cytosol | 3.2.2.4 | WP_070154612.1 | -
Adenine phosphoribosyltransferase | Adenine + 5-Phospho-alpha-D-ribose 1-diphosphate → AMP + Diphosphate | cytosol | 2.4.2.8 | WP_070157659.1 | -
Purine-nucleoside phosphorylase (Deoxyadenosine) | Deoxyadenosine + Phosphate ⇌ 2-Deoxy-D-ribose 1-phosphate + Adenine | cytosol | 2.4.2.1 | - | -
Deoxyuridine phosphorylase | Deoxyuridine + Phosphate ⇌ 2-Deoxy-D-ribose 1-phosphate + Uracil | cytosol | 2.4.2.4 | WP_070158244.1 | -
Purine-nucleoside phosphorylase (Deoxyguanosine) | Deoxyguanosine + Phosphate ⇌ 2-Deoxy-D-ribose 1-phosphate + Guanine | cytosol | 2.4.2.4 | - | -
Purine-nucleoside phosphorylase (Deoxyinosine) | Deoxyinosine + Phosphate ⇌ 2-Deoxy-D-ribose 1-phosphate + Hypoxanthine | cytosol | 2.4.2.4 | - | -
Thymidine phosphorylase | Phosphate + Thymidine ⇌ 2-Deoxy-D-ribose 1-phosphate + Thymine | cytosol | 2.4.2.4 | WP_070158244.1 | -
Hypoxanthine dehydrogenase | H2O + Hypoxanthine + Nicotinamide adenine dinucleotide → H+ + Nicotinamide adenine dinucleotide - reduced + Xanthine | cytosol | 1.17.1.4 | WP_070155203.1 or WP_070155239.1 or WP_070156121.1 or (WP_070155692.1 and WP_070156121.1) | -
Purine-nucleoside phosphorylase (Xanthosine) | Phosphate + Xanthosine ⇌ Alpha-D-Ribose 1-phosphate + Xanthine | cytosol | 2.4.2.1 | - | -
Xanthine dehydrogenase | H2O + Nicotinamide adenine dinucleotide + Xanthine → H+ + Nicotinamide adenine dinucleotide - reduced + Urate | cytosol | 1.17.1.4 | WP_070155203.1 or WP_070155239.1 or WP_070156121.1 or (WP_070155692.1 and WP_070156121.1) | -
Xanthine phosphoribosyltransferase | 5-Phospho-alpha-D-ribose 1-diphosphate + Xanthine → Diphosphate + Xanthosine 5'-phosphate | cytosol | 2.4.2.8 | WP_070156161.1 | -
5'-nucleotidase (XMP) | H2O + Xanthosine 5'-phosphate → Phosphate + Xanthosine | cytosol | 3.1.3.5 | WP_070157500.1 | -
Hypoxanthine phosphoribosyltransferase (Hypoxanthine) | Hypoxanthine + 5-Phospho-alpha-D-ribose 1-diphosphate → IMP + Diphosphate | cytosol | 2.4.2.8 | WP_070156161.1 | -
5'-nucleotidase (IMP) | H2O + IMP → Inosine + Phosphate | cytosol | 3.1.3.5 | WP_070157500.1 | -
Inosine hydrolase | H2O + Inosine → Hypoxanthine + D-Ribose | cytosol | 3.2.2.8 | WP_070155644.1 | -
Insosine kinase | ATP + Inosine → ADP + H+ + IMP | cytosol | 2.7.1.73 | WP_083277063.1 | -
Guanine deaminase | Guanine + H+ + H2O → Ammonium + Xanthine | cytosol | 3.5.4.3 | WP_070154201.1 or WP_070155569.1 | -
Guanine phosphoribosyltransferase | Guanine + 5-Phospho-alpha-D-ribose 1-diphosphate → GMP + Diphosphate | cytosol | 2.4.2.8 | WP_070156161.1 | -
Guanylate kinase (GMP:ATP) | ATP + GMP ⇌ ADP + GDP | cytosol | 2.7.4.8 | WP_070157585.1 | -
5'-nucleotidase (GMP) | GMP + H2O → Guanosine + Phosphate | cytosol | 3.1.3.5 | WP_070157500.1 | -
Guanosine kinase | ATP + Guanosine → ADP + GMP + H+ | cytosol | 2.7.1.73 | WP_083277063.1 | -
ATP amine hydrolysis (spontaneous) | ATP + H+ + H2O → ITP + Ammonium | cytosol | 3.5.4.18 | none (spontaneous) | -
Adentylate kinase (ITP) | AMP + ITP ⇌ ADP + IDP | cytosol | - | WP_070158181.1 | -
Nucleoside triphosphate pyrophosphorylase (itp) | H2O + ITP → H+ + IMP + Diphosphate | cytosol | 3.6.1.8 | WP_070156152.1 | -
Cytosine deaminase | Cytosine + H+ + H2O → Ammonium + Uracil | cytosol | 3.5.4.1 | WP_070157038.1 | -
Cytidylate kinase (CMP) | ATP + CMP ⇌ ADP + CDP | cytosol | 2.7.4.25 | WP_070157064.1 or WP_083276989.1 | -
Nucleoside-diphosphate kinase (ATP:CDP) | ATP + CDP ⇌ ADP + CTP | cytosol | 2.7.4.6 | WP_070150928.1 | -
Nucleoside triphosphate pyrophosphorylase (ctp) | CTP + H2O → CMP + H+ + Diphosphate | cytosol | 3.6.1.8 | WP_070156169.1 or WP_083276707.1 | -
Ribonucleoside-triphosphate reductase (CTP) (flavodoxin) | CTP + Flavodoxin (reduced) - obsolete → DCTP + H2O + Flavodoxin (oxidized) - obsolete | cytosol | - | - | -
DCTP deaminase | DCTP + H+ + H2O → DUTP + Ammonium | cytosol | 3.5.4.13 | WP_070158122.1 | -
DUTP diphosphatase | DUTP + H2O → DUMP + H+ + Diphosphate | cytosol | 3.6.1.23 | WP_070157792.1 | -
5'-nucleotidase (dUMP) | DUMP + H2O → Deoxyuridine + Phosphate | cytosol | 3.1.3.89 | WP_070157500.1 | -
Deoxyuridine kinase (ATP:Deoxyuridine) | ATP + Deoxyuridine → ADP + DUMP + H+ | cytosol | 2.7.1.21 | WP_070151560.1 | -
Thymidylate synthase | DUMP + 5,10-Methylenetetrahydrofolate → 7,8-Dihydrofolate + DTMP | cytosol | 2.1.1.45 | WP_070154045.1 or WP_070156587.1 | -
DTMP kinase | ATP + DTMP ⇌ ADP + DTDP | cytosol | 2.7.4.9 | WP_070153294.1 | -
Nucleoside-diphosphate kinase (ATP:dTDP) | ATP + DTDP ⇌ ADP + DTTP | cytosol | 2.7.4.6 | WP_070150928.1 | -
Nucleoside triphosphate pyrophosphorylase (dttp) | DTTP + H2O → DTMP + H+ + Diphosphate | cytosol | 3.6.1.19 | WP_083276707.1 | -
5'-nucleotidase (dTMP) | DTMP + H2O → Phosphate + Thymidine | cytosol | 3.1.3.89 | WP_070157500.1 | -
Thymidine kinase (ATP:thymidine) | ATP + Thymidine → ADP + DTMP + H+ | cytosol | 2.7.1.21 | WP_070151560.1 | -
Uridylate kinase (dUMP) | ATP + DUMP ⇌ ADP + DUDP | cytosol | 2.7.4.9 | WP_070153294.1 | -
Nucleoside-diphosphate kinase (ATP:dUDP) | ATP + DUDP ⇌ ADP + DUTP | cytosol | 2.7.4.6 | WP_070150928.1 | -
Nucleoside-diphosphate kinase (ATP:dCDP) | ATP + DCDP ⇌ ADP + DCTP | cytosol | 2.7.4.6 | WP_070150928.1 | -
Nucleoside triphosphate pyrophosphorylase (dctp) | DCTP + H2O → DCMP + H+ + Diphosphate | cytosol | 3.6.1.65 | WP_070156169.1 or WP_083276707.1 | -
Cytidylate kinase (dCMP) | ATP + DCMP ⇌ ADP + DCDP | cytosol | 2.7.4.25 | WP_070157064.1 or WP_083276989.1 | -
5'-nucleotidase (dCMP) | DCMP + H2O → Deoxycytidine + Phosphate | cytosol | 3.1.3.89 | WP_070157500.1 | -
Deoxycytidine deaminase | Deoxycytidine + H+ + H2O → Deoxyuridine + Ammonium | cytosol | 3.5.4.5 | WP_070158123.1 | -
Ribonucleoside-diphosphate reductase (CDP) | CDP + Reduced thioredoxin → DCDP + H2O + Oxidized thioredoxin | cytosol | 1.17.4.1 | WP_070157351.1 | -
Diguanylate cyclase | 2 GTP → 2 Diphosphate + Cyclic diguanosine monophosphate | cytosol | - | WP_070153260.1 or WP_070154610.1 or WP_070154627.1 or WP_070155211.1 or WP_070155475.1 or WP_070156555.1 or WP_070156897.1 or WP_070157196.1 or WP_083277094.1 | -
GTP amine hydrolysis (spontaneous) | GTP + H+ + H2O → Ammonium + XTP | cytosol | - | none (spontaneous) | -
Nucleoside triphosphate pyrophosphorylase (xtp) | H2O + XTP → H+ + Diphosphate + Xanthosine 5'-phosphate | cytosol | 3.6.1.66 | WP_070156152.1 | -
Linear diguanylate phosphodiesterase | H2O + 5-Phosphoguanylyl(3->5)guanosine → 2 GMP + H+ | cytosol | - | - | -
Nucleoside-diphosphate kinase (ATP:GDP) | ATP + GDP ⇌ ADP + GTP | cytosol | 2.7.4.6 | WP_070150928.1 | -
Nucleoside-diphosphate kinase (ATP:UDP) | ATP + UDP ⇌ ADP + UTP | cytosol | 2.7.4.6 | WP_070150928.1 | -
Nucleoside triphosphate pyrophosphorylase (utp) | H2O + UTP → H+ + Diphosphate + UMP | cytosol | 3.6.1.8 | WP_083276707.1 | -
5'-nucleotidase (UMP) | H2O + UMP → Phosphate + Uridine | cytosol | 3.1.3.5 | WP_070157500.1 | -
UMP kinase | ATP + UMP ⇌ ADP + UDP | cytosol | 2.7.4.4 | WP_070157064.1 or WP_083276989.1 | -
Nicotinate-nucleotide adenylyltransferase | ATP + H+ + Nicotinate D-ribonucleotide ⇌ Deamino-NAD+ + Diphosphate | cytosol | 2.7.7.18 | WP_070157430.1 | -
5'-nucleotidase (CMP) | CMP + H2O → Cytidine + Phosphate | cytosol | 3.1.3.91 | WP_070157500.1 | -
Cytidine deaminase | Cytidine + H+ + H2O → Ammonium + Uridine | cytosol | 3.5.4.5 | WP_070158123.1 | -
5'-nucleotidase (AMP) | AMP + H2O → Adenosine + Phosphate | cytosol | 3.1.3.5 | WP_070157500.1 | -
Adenosine kinase | Adenosine + ATP → ADP + AMP + H+ | cytosol | 2.7.1.74 | WP_070158181.1 or WP_083277063.1 | -
Nucleoside triphosphate pyrophosphorylase (gtp) | GTP + H2O → GMP + H+ + Diphosphate | cytosol | 3.6.1.8 | WP_070156169.1 or WP_083276707.1 | -
Nucleoside triphosphate pyrophosphorylase (atp) | ATP + H2O → AMP + H+ + Diphosphate | cytosol | 3.6.1.8 | WP_083276707.1 | -
Ribonucleoside-diphosphate reductase (ADP) | ADP + Reduced thioredoxin → DADP + H2O + Oxidized thioredoxin | cytosol | 1.17.4.1 | WP_070157351.1 | -
Deoxyadenylate kinase | ATP + DAMP ⇌ ADP + DADP | cytosol | 2.7.4.3 | WP_070154915.1 or WP_070158181.1 | -
Nucleoside-diphosphate kinase (ATP:dADP) | ATP + DADP ⇌ ADP + DATP | cytosol | 2.7.4.6 | WP_070150928.1 | -
DATP amine hydrolysis (spontaneous) | DATP + H+ + H2O → DITP + Ammonium | cytosol | - | none (spontaneous) | -
Nucleoside triphosphate pyrophosphorylase (ditp) | DITP + H2O → DIMP + H+ + Diphosphate | cytosol | 3.6.1.66 | WP_070156152.1 | -
5'-nucleotidase (dIMP) | DIMP + H2O → Deoxyinosine + Phosphate | cytosol | - | WP_070157500.1 | -
Nucleoside triphosphate pyrophosphorylase (datp) | DATP + H2O → DAMP + H+ + Diphosphate | cytosol | 3.6.1.19 | WP_083276707.1 | -
5'-nucleotidase (dAMP) | DAMP + H2O → Deoxyadenosine + Phosphate | cytosol | 3.1.3.89 | WP_070157500.1 | -
Ribonucleoside-diphosphate reductase (GDP) | GDP + Reduced thioredoxin → DGDP + H2O + Oxidized thioredoxin | cytosol | 1.17.4.1 | WP_070157351.1 | -
Deoxyguanylate kinase (dGMP:ATP) | ATP + DGMP ⇌ ADP + DGDP | cytosol | 2.7.4.8 | WP_070157585.1 | -
Nucleoside-diphosphate kinase (ATP:dGDP) | ATP + DGDP ⇌ ADP + DGTP | cytosol | 2.7.4.6 | WP_070150928.1 | -
Nucleoside triphosphate pyrophosphorylase (dgtp) | DGTP + H2O → DGMP + H+ + Diphosphate | cytosol | 3.6.1.19 | WP_070156169.1 or WP_083276707.1 | -
5'-nucleotidase (dGMP) | DGMP + H2O → Deoxyguanosine + Phosphate | cytosol | 3.1.3.89 | WP_070157500.1 | -
Nucleoside triphosphate tripolyhydrolase | DGTP + H2O → Deoxyguanosine + Inorganic triphosphate | cytosol | 3.1.5.1 | WP_070155353.1 | -
Ribonucleoside-diphosphate reductase (UDP) | Reduced thioredoxin + UDP → DUDP + H2O + Oxidized thioredoxin | cytosol | 1.17.4.1 | WP_070157351.1 | -